Rubisco shunt in Undaria pinnatifida
Subsystem of 16bestgem Undaria pinnatifida, a genome-scale metabolic model of Undaria pinnatifida. It holds 10 reactions and 43 genes.

- 2-phospho-D-glycerate ⇌ phosphoenolpyruvate + H2O in the cytosol. 2-Phospho-D-glycerate hydro-lyase, encoded by (UNPIN0009CG0190) or (UNPIN0191CG0190) or (UNPIN0021CG0580) or (UNPIN0836CG0020).
- H+ + phosphoenolpyruvate + ADP → pyruvate + ATP in the cytosol. ATP:pyruvate O2-phosphotransferase, encoded by (UNPIN0138CG0280) or (UNPIN0091CG0030) or (UNPIN0191CG0170) or (UNPIN0004CG0580) or (UNPIN3599CG0020) or (UNPIN1292CG0050).
- 2-phospho-D-glycerate ⇌ 3-phospho-D-glycerate in the cytosol. 2-Phospho-D-glycerate 2,3-phosphomutase, encoded by (UNPIN1510CG0010) or (UNPIN0216CG0140) or (UNPIN0268CG0170) or (UNPIN0123CG0050 and UNPIN0798CG0030) or (UNPIN3077CG0030 and UNPIN0136CG0330) or (UNPIN2318CG0010) or (UNPIN0123CG0050) or (UNPIN0006CG0300) or (UNPIN0063CG0310 and UNPIN2820CG0010) or (UNPIN0306CG0050) or (UNPIN0019CG0540).
- D-sedoheptulose 7-phosphate + D-glyceraldehyde 3-phosphate ⇌ D-ribose 5-phosphate + D-xylulose 5-phosphate in the cytosol. Sedoheptulose-7-phosphate:D-glyceraldehyde-3-phosphate, encoded by (UNPIN0354CG0140) or (UNPIN0279CG0150) or (UNPIN0279CG0040) or (UNPIN0224CG0020) or (UNPIN0439CG0030 and UNPIN0439CG0070).
- D-ribose 5-phosphate ⇌ D-ribulose 5-phosphate in the cytosol. D-Ribose-5-phosphate ketol-isomerase, encoded by (UNPIN0304CG0130) or (UNPIN0263CG0220) or (UNPIN3097CG0010 and UNPIN0141CG0010) or (UNPIN3097CG0010 and UNPIN0263CG0220 and UNPIN0141CG0010) or (UNPIN0188CG0270).
- D-ribulose 5-phosphate + ATP ⇌ H+ + D-ribulose-1,5-bisphosphate + ADP in the cytosol. ATP:D-ribulose-5-phosphate 1-phosphotransferase, encoded by UNPIN0827CG0080.
- D-ribulose-1,5-bisphosphate + CO2 + H2O → 2 3-phospho-D-glycerate + 2 H+ in the cytosol. D-Ribulose 1,5-bisphosphate carboxy-lyase (dimerizing), encoded by (UNPIN0252CG0190) or (UNPIN0030CG0420) or (UNPIN0056CG0240).
- D-ribulose 5-phosphate ⇌ D-xylulose 5-phosphate in the cytosol. D-Ribulose-5-phosphate 3-epimerase, encoded by (UNPIN0331CG0090) or (UNPIN1368CG0010) or (UNPIN0827CG0100) or (UNPIN0827CG0100 and UNPIN0331CG0090).
- D-erythrose 4-phosphate + D-xylulose 5-phosphate ⇌ β-D-fructofuranose 6-phosphate + D-glyceraldehyde 3-phosphate in the cytosol. D-Fructose 6-phosphate:D-glyceraldehyde-3-phosphate glycolaldehyde transferase, encoded by (UNPIN0279CG0150) or (UNPIN0354CG0140) or (UNPIN0279CG0040) or (UNPIN0224CG0020) or (UNPIN0439CG0030 and UNPIN0439CG0070).
- D-sedoheptulose 7-phosphate + D-glyceraldehyde 3-phosphate ⇌ β-D-fructofuranose 6-phosphate + D-erythrose 4-phosphate in the cytosol. Sedoheptulose-7-phosphate:D-glyceraldehyde-3-phosphate, encoded by (UNPIN0154CG0080) or (UNPIN0484CG0090) or (UNPIN0154CG0080 and UNPIN0484CG0090).